Succinyl-CoA degradation in Panstrongylus megistus

Class: Ketone metabolism. Proteins placed by automatic annotation (unreviewed entries).

Sub-pathway: acetoacetyl-CoA from succinyl-CoA
Step 1 of 1: 3-oxoacid CoA-transferase (EC 2.8.3.5). Genes: A0A069DVN7
  a 3-oxo acid + succinyl-CoA = a 3-oxoacyl-CoA + succinate [RHEA:24564]
